Organism: Ostreococcus lucimarinus
Source: MapMan bin assignment (Mercator4 X4, Ensembl Plants 39)

P24-beta regulator (1):
- OSTLU_31593 (hypothetical protein)

P24-delta regulator (1):
OSTLU_33886

ERD2 K/HDEL-signature receptor (1):
Erd2

MapMan bin: Vesicle trafficking > Coat protein I (COPI) coatomer machinery > trafficking regulation
Identifier: 22.3.5
Parent bin: Vesicle trafficking > Coat protein I (COPI) coatomer machinery
Child terms with annotated genes: Vesicle trafficking > Coat protein I (COPI) coatomer machinery > trafficking regulation > p24-beta regulator protein (1); Vesicle trafficking > Coat protein I (COPI) coatomer machinery > trafficking regulation > p24-delta regulator protein (1); Vesicle trafficking > Coat protein I (COPI) coatomer machinery > trafficking regulation > ERD2 K/HDEL-signature receptor (1)
